Organism: Candidatus Falkowbacteria bacterium, genome GCA_016699775.1 (Other_Bacteria); 21 of 26 orthologous groups of one pathway present.

- AlaS, Alanyl-tRNA synthetase (COG0013; EC 6.1.1.7): IPN41_02265 (QQS60776.1, 617 aa)
- AsnS, Aspartyl/asparaginyl-tRNA synthetase (COG0017; EC 6.1.1.22): IPN41_03945 (QQS60241.1, 430 aa)
- ArgS, Arginyl-tRNA synthetase (COG0018; EC 6.1.1.19): IPN41_01530 (QQS60636.1, 569 aa)
- AspS, Aspartyl-tRNA synthetase (COG0173; EC 6.1.1.12): IPN41_02805 (QQS60033.1, 597 aa)
- CysS, Cysteinyl-tRNA synthetase (COG0215; EC 6.1.1.16): IPN41_03235 (QQS60116.1, 460 aa)
- GatA, Asp-tRNAAsn/Glu-tRNAGln amidotransferase A subunit or related amidase (COG0154; EC 6.3.5.7): IPN41_03820 (QQS60217.1, 481 aa)
- GatB, Asp-tRNAAsn/Glu-tRNAGln amidotransferase B subunit (COG0064): IPN41_02560 (QQS59990.1, 500 aa)
- GatC, Asp-tRNAAsn/Glu-tRNAGln amidotransferase C subunit (COG0721): IPN41_03825 (QQS60218.1, 96 aa)
- GRS1, Glycyl-tRNA synthetase (COG0423; EC 6.1.1.14): IPN41_01105 (QQS60563.1, 434 aa)
- HisS, Histidyl-tRNA synthetase (COG0124; EC 6.1.1.21): IPN41_01505 (QQS60631.1, 426 aa), IPN41_04080 (QQS60267.1, 444 aa)
- IleS, Isoleucyl-tRNA synthetase (COG0060; EC 6.1.1.5): IPN41_03590 (QQS60178.1, 979 aa)
- LeuS, Leucyl-tRNA synthetase (COG0495; EC 6.1.1.4): IPN41_03470 (QQS60157.1, 946 aa)
- LysU, Lysyl-tRNA synthetase (class II) (COG1190; EC 6.1.1.6): IPN41_03440 (QQS60151.1, 487 aa)
- MetG, Methionyl-tRNA synthetase (COG0143; EC 6.1.1.10): IPN41_03680 (QQS60195.1, 559 aa)
- PheS, Phenylalanyl-tRNA synthetase alpha subunit (COG0016; EC 6.1.1.20): IPN41_01545 (QQS60639.1, 393 aa)
- ProS, Prolyl-tRNA synthetase (COG0442; EC 6.1.1.15): IPN41_02640 (QQS60004.1, 416 aa)
- SerS, Seryl-tRNA synthetase (COG0172; EC 6.1.1.11): IPN41_02365 (QQS59952.1, 424 aa)
- TrpS, Tryptophanyl-tRNA synthetase (COG0180; EC 6.1.1.2): IPN41_04125 (QQS60275.1, 330 aa)
- TyrS, Tyrosyl-tRNA synthetase (COG0162; EC 6.1.1.1): IPN41_01525 (QQS60635.1, 401 aa)
- ThrS, Threonyl-tRNA synthetase (COG0441; EC 6.1.1.3): IPN41_01435 (QQS60619.1, 582 aa)
- ValS, Valyl-tRNA synthetase (COG0525; EC 6.1.1.9): IPN41_01510 (QQS60632.1, 881 aa)
Not found in this genome: GlyS (COG0751), GlyQ (COG0752), LysS (COG1384), PheT (COG0072), SepRS (COG2024)

Pathway or system: Aminoacyl-tRNA synthetases.
